# Teichoic acid biosynthesis - Petrimonas mucosa
KEGG pathway pmuc00552
Organism: Petrimonas mucosa (Prokaryotes > Bacteria > Bacteroidota > Petrimonas)
The steps and any description are KEGG's general ones. This genome's genes are matched to them by orthology.
Class: Metabolism > Glycan biosynthesis and metabolism

Reactions:
* di-trans,poly-cis-Undecaprenyl diphosphate => di-trans,poly-cis-Undecaprenyl phosphate. di-trans,poly-cis-Undecaprenyl diphosphate + H2O <=> di-trans,poly-cis-Undecaprenyl phosphate + Orthophosphate (R05627, EC 3.6.1.27). Catalysed by undecaprenyl-diphosphatase: uppP (ING2E5A_1878); undecaprenyl-diphosphatase: lpxF (ING2E5A_0010).
* N-Acetyl-alpha-D-glucosaminyl-diphospho-ditrans,octacis-undecaprenol + UDP-N-acetyl-D-mannosamine => N-Acetyl-beta-D-mannosaminyl-(1->4)-N-acetyl-alpha-D-glucosaminyl-diphospho-ditrans,octacis-undecaprenol. UDP-N-acetyl-D-mannosamine + N-Acetyl-alpha-D-glucosaminyl-diphospho-ditrans,octacis-undecaprenol <=> N-Acetyl-beta-D-mannosaminyl-(1->4)-N-acetyl-alpha-D-glucosaminyl-diphospho-ditrans,octacis-undecaprenol + UDP (R06129, EC 2.4.1.187). Catalysed by N-acetylglucosaminyldiphosphoundecaprenol N-acetyl-beta-D-mannosaminyltransferase: tagA1 (ING2E5A_2043), tagA3 (ING2E5A_2832).
